Organism: Rubripirellula obstinata. Proteins placed by automatic annotation (unreviewed entries).

Sub-pathway: 1-deoxy-D-xylulose 5-phosphate from D-glyceraldehyde 3-phosphate and pyruvate
Step 1 of 1: 1-deoxy-D-xylulose-5-phosphate synthase (EC 2.2.1.7). Genes: dxs (LF1_20840, A0A5B1CIW2)
  D-glyceraldehyde 3-phosphate + pyruvate + H(+) = 1-deoxy-D-xylulose 5-phosphate + CO2 [RHEA:12605]

Pathway: 1-deoxy-D-xylulose 5-phosphate biosynthesis (metabolic intermediate biosynthesis) in Rubripirellula obstinata.
